Organism: Phytophthora infestans T30-4. Proteins placed by automatic annotation (unreviewed entries).

Sub-pathway: succinyl-CoA from propanoyl-CoA
Step 1 of 3: propionyl-CoA carboxylase (EC 6.4.1.3). Genes: PITG_22865 (D0NDD7)
  propanoyl-CoA + hydrogencarbonate + ATP = (S)-methylmalonyl-CoA + ADP + phosphate + H(+) [RHEA:23720]
  butanoyl-CoA + hydrogencarbonate + ATP = (2S)-ethylmalonyl-CoA + ADP + phosphate + H(+) [RHEA:59520]

Pathway: propanoyl-CoA degradation (metabolic intermediate metabolism) in Phytophthora infestans T30-4.
